A KEGG organism pathway
Organism: Columba livia (rock pigeon) (Eukaryotes > Animals > Birds > other Neoaves)
Genes are placed on KEGG's reference pathway by orthology. The organism may not use every step.

[Reaction sequence 1]
1. Pyruvate + Thiamin diphosphate => 2-(alpha-Hydroxyethyl)thiamine diphosphate. Pyruvate + Thiamin diphosphate <=> 2-(alpha-Hydroxyethyl)thiamine diphosphate + CO2 (R00014, EC 1.2.4.1). Catalysed by pyruvate dehydrogenase E1 component subunit alpha: PDHA1 (102087787); pyruvate dehydrogenase E1 component subunit beta: PDHB (102084295).
2. 2-(alpha-Hydroxyethyl)thiamine diphosphate + Enzyme N6-(lipoyl)lysine <=> [Dihydrolipoyllysine-residue acetyltransferase] S-acetyldihydrolipoyllysine + Thiamin diphosphate (R03270, EC 1.2.4.1). Catalysed by pyruvate dehydrogenase E1 component subunit alpha: PDHA1; pyruvate dehydrogenase E1 component subunit beta: PDHB.
3. [Dihydrolipoyllysine-residue acetyltransferase] S-acetyldihydrolipoyllysine => Acetyl-CoA + Enzyme N6-(dihydrolipoyl)lysine. Acetyl-CoA + Enzyme N6-(dihydrolipoyl)lysine <=> CoA + [Dihydrolipoyllysine-residue acetyltransferase] S-acetyldihydrolipoyllysine (R02569, EC 2.3.1.12). Catalysed by pyruvate dehydrogenase E2 component (dihydrolipoyllysine-residue acetyltransferase): DLAT (102089430).
  Alternative to steps 1-3: Pyruvate => Acetyl-CoA. Pyruvate + CoA + NAD+ <=> Acetyl-CoA + CO2 + NADH + H+ (R00209, EC 1.2.1.104). Catalysed by pyruvate dehydrogenase E1 component subunit alpha: PDHA1; pyruvate dehydrogenase E1 component subunit beta: PDHB; dihydrolipoyl dehydrogenase: DLD (102096110); pyruvate dehydrogenase E2 component (dihydrolipoyllysine-residue acetyltransferase): DLAT.
4. Enzyme N6-(dihydrolipoyl)lysine <=> Enzyme N6-(lipoyl)lysine. Enzyme N6-(dihydrolipoyl)lysine + NAD+ <=> Enzyme N6-(lipoyl)lysine + NADH + H+ (R07618, EC 1.8.1.4). Catalysed by dihydrolipoyl dehydrogenase: DLD.

[Reaction sequence 2]
1. Glycine + Lipoylprotein <=> [Protein]-S8-aminomethyldihydrolipoyllysine + CO2 (R03425, EC 1.4.4.2). Catalysed by glycine cleavage system P protein (glycine dehydrogenase): GLDC (102093548).
2. [Protein]-S8-aminomethyldihydrolipoyllysine + Tetrahydrofolate <=> Dihydrolipoylprotein + 5,10-Methylenetetrahydrofolate + Ammonia (R04125, EC 2.1.2.10). Catalysed by glycine cleavage system T protein (aminomethyltransferase): AMT (102097349).
3. Dihydrolipoylprotein <=> Lipoylprotein. Dihydrolipoylprotein + NAD+ <=> Lipoylprotein + NADH + H+ (R03815, EC 1.8.1.4). Catalysed by dihydrolipoyl dehydrogenase: DLD.
4. From the substrate of step 2: Glycine + Tetrahydrofolate => Ammonia + 5,10-Methylenetetrahydrofolate. Glycine + Tetrahydrofolate + NAD+ <=> 5,10-Methylenetetrahydrofolate + Ammonia + CO2 + NADH + H+ (R01221, EC 1.4.1.27). Catalysed by glycine cleavage system P protein (glycine dehydrogenase): GLDC; dihydrolipoyl dehydrogenase: DLD; glycine cleavage system T protein (aminomethyltransferase): AMT; glycine cleavage system H protein: GCSH (102096548).

[Reaction sequence 3]
1. Octanoyl-[acp] => [Glycine cleavage system H]-N6-octanoyl-L-lysine. Octanoyl-[acp] + Glycine cleavage system H <=> [Glycine cleavage system H]-N6-octanoyl-L-lysine + Acyl-carrier protein (R12428, EC 2.3.1.181). Catalysed by lipoyl(octanoyl) transferase 2: LIPT2 (110355972).
2. [Glycine cleavage system H]-N6-octanoyl-L-lysine => Dihydrolipoylprotein. [Glycine cleavage system H]-N6-octanoyl-L-lysine + [Fe-S] cluster scaffold protein carrying a [4Fe-4S]2+ cluster + 2 S-Adenosyl-L-methionine + 2 Reduced [2Fe-2S] ferredoxin + 8 H+ <=> Dihydrolipoylprotein + [Fe-S] cluster scaffold protein + 2 Hydrogen sulfide + 4 Fe2+ + 2 L-Methionine + 2 5'-Deoxyadenosine + 2 Oxidized [2Fe-2S] ferredoxin (R12424, EC 2.8.1.8). Catalysed by lipoyl synthase: LIAS (102084456).
3. Dihydrolipoylprotein => Enzyme N6-(dihydrolipoyl)lysine. Dihydrolipoylprotein + Lipoyl-carrier protein E2 <=> Glycine cleavage system H + Enzyme N6-(dihydrolipoyl)lysine (R12432, EC 2.3.1.204). Catalysed by lipoyltransferase 1: LIPT1 (102084584).

[Reaction sequence 4]
1. Octanoyl-[acp] => [Lipoyl-carrier protein E2]-N6-octanoyl-L-lysine. Octanoyl-[acp] + Lipoyl-carrier protein E2 <=> [Lipoyl-carrier protein E2]-N6-octanoyl-L-lysine + Acyl-carrier protein (R12427, EC 2.3.1.181). Catalysed by lipoyltransferase 1: LIPT1.
2. [Lipoyl-carrier protein E2]-N6-octanoyl-L-lysine => Enzyme N6-(dihydrolipoyl)lysine. [Lipoyl-carrier protein E2]-N6-octanoyl-L-lysine + [Fe-S] cluster scaffold protein carrying a [4Fe-4S]2+ cluster + 2 S-Adenosyl-L-methionine + 2 Reduced [2Fe-2S] ferredoxin + 8 H+ <=> Enzyme N6-(dihydrolipoyl)lysine + [Fe-S] cluster scaffold protein + 2 Hydrogen sulfide + 4 Fe2+ + 2 L-Methionine + 2 5'-Deoxyadenosine + 2 Oxidized [2Fe-2S] ferredoxin (R12423, EC 2.8.1.8). Catalysed by lipoyl synthase: LIAS.
3. From the substrate of step 1: Octanoyl-[acp] => [Glycine cleavage system H]-N6-octanoyl-L-lysine. Reaction R12428 (LIPT2), as in step 1 of reaction sequence 3.
4. [Glycine cleavage system H]-N6-octanoyl-L-lysine => Dihydrolipoylprotein. Reaction R12424 (LIAS), as in step 2 of reaction sequence 3.

[Further reactions]
  Links Enzyme N6-(dihydrolipoyl)lysine + 2-Methylpropanoyl-CoA and [Dihydrolipoyllysine-residue (2-methylpropanoyl)transferase] S-(2-methylpropanoyl)dihydrolipoyllysine. 2-Methylpropanoyl-CoA + Enzyme N6-(dihydrolipoyl)lysine <=> CoA + [Dihydrolipoyllysine-residue (2-methylpropanoyl)transferase] S-(2-methylpropanoyl)dihydrolipoyllysine (R02662, EC 2.3.1.168). Catalysed by 2-oxoisovalerate dehydrogenase E2 component (dihydrolipoyl transacylase): DBT (102092936).
  Links Enzyme N6-(dihydrolipoyl)lysine + (S)-2-Methylbutanoyl-CoA and [Dihydrolipoyllysine-residue (2-methylpropanoyl)transferase] S-(2-methylbutanoyl)dihydrolipoyllysine. (S)-2-Methylbutanoyl-CoA + Enzyme N6-(dihydrolipoyl)lysine <=> CoA + [Dihydrolipoyllysine-residue (2-methylpropanoyl)transferase] S-(2-methylbutanoyl)dihydrolipoyllysine (R03174, EC 2.3.1.168). Catalysed by 2-oxoisovalerate dehydrogenase E2 component (dihydrolipoyl transacylase): DBT.
  Links Enzyme N6-(dihydrolipoyl)lysine + 3-Methylbutanoyl-CoA and [Dihydrolipoyllysine-residue (2-methylpropanoyl)transferase] S-(3-methylbutanoyl)dihydrolipoyllysine. 3-Methylbutanoyl-CoA + Enzyme N6-(dihydrolipoyl)lysine <=> CoA + [Dihydrolipoyllysine-residue (2-methylpropanoyl)transferase] S-(3-methylbutanoyl)dihydrolipoyllysine (R04097, EC 2.3.1.168). Catalysed by 2-oxoisovalerate dehydrogenase E2 component (dihydrolipoyl transacylase): DBT.
  2-Oxoglutarate + Thiamin diphosphate => 3-Carboxy-1-hydroxypropyl-ThPP. 2-Oxoglutarate + Thiamin diphosphate <=> 3-Carboxy-1-hydroxypropyl-ThPP + CO2 (R00621, EC 1.2.4.2). Catalysed by 2-oxoglutarate dehydrogenase E1 component: OGDH (102090775), OGDHL (102093181).
  3-Carboxy-1-hydroxypropyl-ThPP + Enzyme N6-(lipoyl)lysine <=> [Dihydrolipoyllysine-residue succinyltransferase] S-succinyldihydrolipoyllysine + Thiamin diphosphate (R03316, EC 1.2.4.2). Catalysed by 2-oxoglutarate dehydrogenase E1 component: OGDH, OGDHL.
  Links Thiamin diphosphate + 3-Methyl-2-oxobutanoic acid and 2-Methyl-1-hydroxypropyl-ThPP. 3-Methyl-2-oxobutanoic acid + Thiamin diphosphate <=> 2-Methyl-1-hydroxypropyl-ThPP + CO2 (R07599, EC 1.2.4.4). Catalysed by 2-oxoisovalerate dehydrogenase E1 component subunit beta: BCKDHB (102097651).
  Links 2-Methyl-1-hydroxypropyl-ThPP + Enzyme N6-(lipoyl)lysine and Thiamin diphosphate + [Dihydrolipoyllysine-residue (2-methylpropanoyl)transferase] S-(2-methylpropanoyl)dihydrolipoyllysine. 2-Methyl-1-hydroxypropyl-ThPP + Enzyme N6-(lipoyl)lysine <=> [Dihydrolipoyllysine-residue (2-methylpropanoyl)transferase] S-(2-methylpropanoyl)dihydrolipoyllysine + Thiamin diphosphate (R07600, EC 1.2.4.4). Catalysed by 2-oxoisovalerate dehydrogenase E1 component subunit beta: BCKDHB.
  Links Thiamin diphosphate + 4-Methyl-2-oxopentanoate and 3-Methyl-1-hydroxybutyl-ThPP. 4-Methyl-2-oxopentanoate + Thiamin diphosphate <=> 3-Methyl-1-hydroxybutyl-ThPP + CO2 (R07601, EC 1.2.4.4). Catalysed by 2-oxoisovalerate dehydrogenase E1 component subunit beta: BCKDHB.
  Links 3-Methyl-1-hydroxybutyl-ThPP + Enzyme N6-(lipoyl)lysine and Thiamin diphosphate + [Dihydrolipoyllysine-residue (2-methylpropanoyl)transferase] S-(3-methylbutanoyl)dihydrolipoyllysine. 3-Methyl-1-hydroxybutyl-ThPP + Enzyme N6-(lipoyl)lysine <=> [Dihydrolipoyllysine-residue (2-methylpropanoyl)transferase] S-(3-methylbutanoyl)dihydrolipoyllysine + Thiamin diphosphate (R07602, EC 1.2.4.4). Catalysed by 2-oxoisovalerate dehydrogenase E1 component subunit beta: BCKDHB.
  Links Thiamin diphosphate + (S)-3-Methyl-2-oxopentanoic acid and 2-Methyl-1-hydroxybutyl-ThPP. (S)-3-Methyl-2-oxopentanoic acid + Thiamin diphosphate <=> 2-Methyl-1-hydroxybutyl-ThPP + CO2 (R07603, EC 1.2.4.4). Catalysed by 2-oxoisovalerate dehydrogenase E1 component subunit beta: BCKDHB.
  Links 2-Methyl-1-hydroxybutyl-ThPP + Enzyme N6-(lipoyl)lysine and Thiamin diphosphate + [Dihydrolipoyllysine-residue (2-methylpropanoyl)transferase] S-(2-methylbutanoyl)dihydrolipoyllysine. 2-Methyl-1-hydroxybutyl-ThPP + Enzyme N6-(lipoyl)lysine <=> [Dihydrolipoyllysine-residue (2-methylpropanoyl)transferase] S-(2-methylbutanoyl)dihydrolipoyllysine + Thiamin diphosphate (R07604, EC 1.2.4.4). Catalysed by 2-oxoisovalerate dehydrogenase E1 component subunit beta: BCKDHB.
  Thiamin diphosphate + 2-Oxoadipate => 4-Carboxy-1-hydroxybutyryl-ThPP. 2-Oxoadipate + Thiamin diphosphate <=> 4-Carboxy-1-hydroxybutyryl-ThPP + CO2 (R13166, EC 1.2.4.-). Catalysed by 2-oxoadipate dehydrogenase E1 component: DHTKD1 (102086057).
  4-Carboxy-1-hydroxybutyryl-ThPP + Enzyme N6-(lipoyl)lysine <=> [Dihydrolipoyllysine-residue succinyltransferase] S-glutaryldihydrolipoyllysine + Thiamin diphosphate (R13167, EC 1.2.4.-). Catalysed by 2-oxoadipate dehydrogenase E1 component: DHTKD1.
  [Dihydrolipoyllysine-residue succinyltransferase] S-glutaryldihydrolipoyllysine => Enzyme N6-(dihydrolipoyl)lysine + Glutaryl-CoA. Glutaryl-CoA + Enzyme N6-(dihydrolipoyl)lysine <=> CoA + [Dihydrolipoyllysine-residue succinyltransferase] S-glutaryldihydrolipoyllysine (R02571, EC 2.3.1.61). Catalysed by 2-oxoglutarate dehydrogenase E2 component (dihydrolipoamide succinyltransferase): DLST (102087026).
  [Dihydrolipoyllysine-residue succinyltransferase] S-succinyldihydrolipoyllysine => Succinyl-CoA + Enzyme N6-(dihydrolipoyl)lysine. Succinyl-CoA + Enzyme N6-(dihydrolipoyl)lysine <=> CoA + [Dihydrolipoyllysine-residue succinyltransferase] S-succinyldihydrolipoyllysine (R02570, EC 2.3.1.61). Catalysed by 2-oxoglutarate dehydrogenase E2 component (dihydrolipoamide succinyltransferase): DLST.
  Lipoyl-AMP => Enzyme N6-(lipoyl)lysine. Lipoyl-AMP + Lipoyl-carrier protein E2 <=> Enzyme N6-(lipoyl)lysine + AMP (R12450). Catalysed by lipoyltransferase 1: LIPT1.

This pathway is Lipoic acid metabolism - Columba livia (rock pigeon).
KEGG pathway clv00785
Class: Metabolism > Metabolism of cofactors and vitamins

[Modules complete in this genome]
  Glycine cleavage system (M00621)
  Pyruvate oxidation, pyruvate => acetyl-CoA (M00307)
  Lipoic acid biosynthesis, eukaryotes, octanoyl-ACP => dihydrolipoyl-H (M00882)
  Lipoic acid biosynthesis, animals and bacteria, octanoyl-ACP => dihydrolipoyl-H => dihydrolipoyl-E2 (M00883)
